Organism: Phytophthora rubi. Proteins placed by automatic annotation (unreviewed entries).

Sub-pathway: 2-oxobutanoate from L-threonine
Step 1 of 1: threonine ammonia-lyase (EC 4.3.1.19). Genes: PR003_g4642 (A0A6A3NPE3), PR003_g1928 (A0A6A3PBW9)
  L-threonine = 2-oxobutanoate + NH4(+) [RHEA:22108]

Sub-pathway: L-isoleucine from 2-oxobutanoate
Step 1 of 4: acetolactate synthase (EC 2.2.1.6). Genes: PR003_g924 (A0A6A3NXL7)
  2 pyruvate + H(+) = (2S)-2-acetolactate + CO2 [RHEA:25249]
Step 2 of 4: ketol-acid reductoisomerase (NADP(+)) (EC 1.1.1.86); ketol-acid reductoisomerase [NAD(P)(+)] (EC 1.1.1.383). Genes: PR003_g24901 (A0A6A4CII4)
  (2R)-2,3-dihydroxy-3-methylbutanoate + NADP(+) = (2S)-2-acetolactate + NADPH + H(+) [RHEA:22068]
  (2R,3R)-2,3-dihydroxy-3-methylpentanoate + NADP(+) = (S)-2-ethyl-2-hydroxy-3-oxobutanoate + NADPH + H(+) [RHEA:13493]
Step 3 of 4: dihydroxy-acid dehydratase (EC 4.2.1.9). Genes: PR003_g14493 (A0A6A3L6Q4)
  (2R)-2,3-dihydroxy-3-methylbutanoate = 3-methyl-2-oxobutanoate + H2O [RHEA:24809]
  (2R,3R)-2,3-dihydroxy-3-methylpentanoate = (S)-3-methyl-2-oxopentanoate + H2O [RHEA:27694]
Step 3 of 4: dihydroxy-acid dehydratase (EC 4.2.1.9). Genes: PR003_g14492 (A0A6A3KVS9)
  (2R,3R)-2,3-dihydroxy-3-methylpentanoate = (S)-3-methyl-2-oxopentanoate + H2O [RHEA:27694]
  (2R)-2,3-dihydroxy-3-methylbutanoate = 3-methyl-2-oxobutanoate + H2O [RHEA:24809]

Not placed at a step:
Other members. Genes: PR003_g19333 (A0A6A3JMC9)

Pathway: L-isoleucine biosynthesis (amino-acid biosynthesis) in Phytophthora rubi.
